MapMan bin: Cytoskeleton organisation > microtubular network > microtubule dynamics > cortical microtubule organisation > Exocyst complex recruiting factor (VETH)
Species: Quercus lobata
Database: MapMan bin assignment (PLAZA 5.0)
Identifier: 20.1.5.4.1
Parent bin: Cytoskeleton organisation > microtubular network > microtubule dynamics > cortical microtubule organisation

Genes assigned to this bin (2):
- LOC115959764 (filament-like plant protein 1)
- LOC115963666 (filament-like plant protein)
